A KEGG organism pathway
Organism: Desulfosporosinus acidiphilus (Prokaryotes > Bacteria > Clostridia > Desulfosporosinus)
Genes are placed on KEGG's reference pathway by orthology. The organism may not use every step.

[Reaction sequence 1 (genes listed for only part of it)]
Step 1: AMP => IMP. Reaction R00181. No gene is listed for this step.
Step 2: IMP => Inosine. IMP + H2O <=> Inosine + Orthophosphate (R01126, EC 3.1.3.5). Catalysed by 5'/3'-nucleotidase: Desaci_3065; 2',3'-cyclic-nucleotide 2'-phosphodiesterase / 3'-nucleotidase / 5'-nucleotidase: Desaci_2887.
Step 3: From the substrate of step 1: AMP => Adenosine. AMP + H2O <=> Adenosine + Orthophosphate (R00183, EC 3.1.3.5). Catalysed by 5'/3'-nucleotidase: Desaci_3065; 2',3'-cyclic-nucleotide 2'-phosphodiesterase / 3'-nucleotidase / 5'-nucleotidase: Desaci_2887.
Step 4: Adenosine => Inosine. Adenosine + H2O <=> Inosine + Ammonia (R01560, EC 3.5.4.4). Catalysed by purine-nucleoside/S-methyl-5'-thioadenosine phosphorylase / adenosine deaminase: Desaci_3745.
Step 5: Inosine <=> Hypoxanthine. Inosine + Orthophosphate <=> Hypoxanthine + alpha-D-Ribose 1-phosphate (R01863, EC 2.4.2.1). Catalysed by purine-nucleoside phosphorylase: Desaci_2372; purine-nucleoside/S-methyl-5'-thioadenosine phosphorylase / adenosine deaminase: Desaci_3745.
Step 6: Hypoxanthine => Xanthine. Hypoxanthine + NAD+ + H2O <=> Xanthine + NADH + H+ (R01768, EC 1.17.1.4). Catalysed by xanthine dehydrogenase molybdenum-binding subunit: Desaci_2041; xanthine dehydrogenase FAD-binding subunit: Desaci_2042; xanthine dehydrogenase iron-sulfur-binding subunit: Desaci_2043.
Step 7: Xanthine => Urate. Xanthine + NAD+ + H2O <=> Urate + NADH + H+ (R02103, EC 1.17.1.4). Catalysed by xanthine dehydrogenase molybdenum-binding subunit: Desaci_2041; xanthine dehydrogenase FAD-binding subunit: Desaci_2042; xanthine dehydrogenase iron-sulfur-binding subunit: Desaci_2043.

[Reaction sequence 2]
Step 1: IMP => Xanthosine 5'-phosphate. IMP + NAD+ + H2O <=> Xanthosine 5'-phosphate + NADH + H+ (R01130, EC 1.1.1.205). Catalysed by IMP dehydrogenase: Desaci_3201, Desaci_0250.
Step 2: Xanthosine 5'-phosphate => GMP. ATP + Xanthosine 5'-phosphate + Ammonia <=> AMP + Diphosphate + GMP (R01230, EC 6.3.5.2). Catalysed by GMP synthase (glutamine-hydrolysing): Desaci_0857. Alternatively: ATP + Xanthosine 5'-phosphate + L-Glutamine + H2O <=> AMP + Diphosphate + GMP + L-Glutamate (R01231, EC 6.3.5.2). Catalysed by GMP synthase (glutamine-hydrolysing): Desaci_0857.
Step 3: GMP <=> GDP. ATP + GMP <=> ADP + GDP (R00332, EC 2.7.4.8). Catalysed by guanylate kinase: Desaci_3697.
Step 4: GDP <=> GTP. ATP + GDP <=> ADP + GTP (R00330, EC 2.7.4.6). Catalysed by nucleoside-diphosphate kinase: Desaci_0078.

[Reaction sequence 3]
Step 1: IMP => N6-(1,2-Dicarboxyethyl)-AMP. GTP + IMP + L-Aspartate <=> GDP + Orthophosphate + N6-(1,2-Dicarboxyethyl)-AMP (R01135, EC 6.3.4.4). Catalysed by adenylosuccinate synthase: Desaci_4686.
Step 2: N6-(1,2-Dicarboxyethyl)-AMP => AMP. N6-(1,2-Dicarboxyethyl)-AMP <=> Fumarate + AMP (R01083, EC 4.3.2.2). Catalysed by adenylosuccinate lyase: Desaci_4687, Desaci_0866.
Step 3: AMP <=> ADP. ATP + AMP <=> 2 ADP (R00127, EC 2.7.4.3). Catalysed by adenylate kinase: Desaci_0511.
Step 4: ADP <=> ATP. ATP + NDP <=> ADP + Nucleoside triphosphate (R00331, EC 2.7.4.6). Catalysed by nucleoside-diphosphate kinase: Desaci_0078.

[Reaction sequence 4 (genes listed for only part of it)]
Step 1: 5-Phospho-alpha-D-ribose 1-diphosphate + L-Glutamine => 5-Phosphoribosylamine. 5-Phosphoribosylamine + Diphosphate + L-Glutamate <=> L-Glutamine + 5-Phospho-alpha-D-ribose 1-diphosphate + H2O (R01072, EC 2.4.2.14). Catalysed by amidophosphoribosyltransferase: Desaci_2484, Desaci_0868.
Step 2: 5-Phosphoribosylamine => 5'-Phosphoribosylglycinamide. ATP + 5-Phosphoribosylamine + Glycine <=> ADP + Orthophosphate + 5'-Phosphoribosylglycinamide (R04144, EC 6.3.4.13). Catalysed by phosphoribosylamine---glycine ligase: Desaci_0872.
Step 3: 5'-Phosphoribosylglycinamide => 5'-Phosphoribosyl-N-formylglycinamide. 10-Formyltetrahydrofolate + 5'-Phosphoribosylglycinamide <=> Tetrahydrofolate + 5'-Phosphoribosyl-N-formylglycinamide (R04325, EC 2.1.2.2). Catalysed by phosphoribosylglycinamide formyltransferase 1: Desaci_0870.
Step 4: 5'-Phosphoribosyl-N-formylglycinamide => 2-(Formamido)-N1-(5'-phosphoribosyl)acetamidine. ATP + 5'-Phosphoribosyl-N-formylglycinamide + L-Glutamine + H2O <=> ADP + Orthophosphate + 2-(Formamido)-N1-(5'-phosphoribosyl)acetamidine + L-Glutamate (R04463, EC 6.3.5.3). Catalysed by phosphoribosylformylglycinamidine synthase: Desaci_2388.
Step 5: 2-(Formamido)-N1-(5'-phosphoribosyl)acetamidine => Aminoimidazole ribotide. ATP + 2-(Formamido)-N1-(5'-phosphoribosyl)acetamidine <=> ADP + Orthophosphate + Aminoimidazole ribotide (R04208, EC 6.3.3.1). Catalysed by phosphoribosylformylglycinamidine cyclo-ligase: Desaci_0869.
Step 6: Aminoimidazole ribotide => 5-Carboxyamino-1-(5-phospho-D-ribosyl)imidazole. Reaction R07404. No gene is listed for this step.
Step 7: 5-Carboxyamino-1-(5-phospho-D-ribosyl)imidazole <=> 1-(5-Phospho-D-ribosyl)-5-amino-4-imidazolecarboxylate (R07405, EC 5.4.99.18). Catalysed by 5-(carboxyamino)imidazole ribonucleotide mutase: Desaci_0865.
Step 8: 1-(5-Phospho-D-ribosyl)-5-amino-4-imidazolecarboxylate <=> 1-(5'-Phosphoribosyl)-5-amino-4-(N-succinocarboxamide)-imidazole. ATP + 1-(5-Phospho-D-ribosyl)-5-amino-4-imidazolecarboxylate + L-Aspartate <=> ADP + Orthophosphate + 1-(5'-Phosphoribosyl)-5-amino-4-(N-succinocarboxamide)-imidazole (R04591, EC 6.3.2.6). Catalysed by phosphoribosylaminoimidazole-succinocarboxamide synthase: Desaci_0867.
Step 9: 1-(5'-Phosphoribosyl)-5-amino-4-(N-succinocarboxamide)-imidazole <=> 1-(5'-Phosphoribosyl)-5-amino-4-imidazolecarboxamide. 1-(5'-Phosphoribosyl)-5-amino-4-(N-succinocarboxamide)-imidazole <=> Fumarate + 1-(5'-Phosphoribosyl)-5-amino-4-imidazolecarboxamide (R04559, EC 4.3.2.2). Catalysed by adenylosuccinate lyase: Desaci_4687, Desaci_0866.
Step 10: 1-(5'-Phosphoribosyl)-5-amino-4-imidazolecarboxamide => 1-(5'-Phosphoribosyl)-5-formamido-4-imidazolecarboxamide. 10-Formyltetrahydrofolate + 1-(5'-Phosphoribosyl)-5-amino-4-imidazolecarboxamide <=> Tetrahydrofolate + 1-(5'-Phosphoribosyl)-5-formamido-4-imidazolecarboxamide (R04560, EC 2.1.2.3). Catalysed by phosphoribosylaminoimidazolecarboxamide formyltransferase / IMP cyclohydrolase: Desaci_0871.
Step 11: 1-(5'-Phosphoribosyl)-5-formamido-4-imidazolecarboxamide <=> IMP. IMP + H2O <=> 1-(5'-Phosphoribosyl)-5-formamido-4-imidazolecarboxamide (R01127, EC 3.5.4.10). Catalysed by phosphoribosylaminoimidazolecarboxamide formyltransferase / IMP cyclohydrolase: Desaci_0871.

[Reaction sequence 5]
Step 1: ADP => dADP. dADP + Thioredoxin disulfide + H2O <=> Thioredoxin + ADP (R02017, EC 1.17.4.1). Catalysed by ribonucleoside-diphosphate reductase alpha chain: Desaci_0176.
Step 2: dADP <=> dATP. ATP + dADP <=> ADP + dATP (R01137, EC 2.7.4.6). Catalysed by nucleoside-diphosphate kinase: Desaci_0078.
Step 3: New starting compound: GDP => dGDP. dGDP + Thioredoxin disulfide + H2O <=> GDP + Thioredoxin (R02019, EC 1.17.4.1). Catalysed by ribonucleoside-diphosphate reductase alpha chain: Desaci_0176.
Step 4: dGDP <=> dGTP. ATP + dGDP <=> ADP + dGTP (R01857, EC 2.7.4.6). Catalysed by nucleoside-diphosphate kinase: Desaci_0078.
Step 5: New starting compound: CDP => dCDP. dCDP + Thioredoxin disulfide + H2O <=> Thioredoxin + CDP (R02024, EC 1.17.4.1). Catalysed by ribonucleoside-diphosphate reductase alpha chain: Desaci_0176.
Step 6: dCDP => dCTP. ATP + dCDP <=> ADP + dCTP (R02326, EC 2.7.4.6). Catalysed by nucleoside-diphosphate kinase: Desaci_0078.
Step 7: New starting compound: UDP => dUDP. dUDP + Thioredoxin disulfide + H2O <=> Thioredoxin + UDP (R02018, EC 1.17.4.1). Catalysed by ribonucleoside-diphosphate reductase alpha chain: Desaci_0176.
Step 8: dUDP => dUTP. ATP + dUDP <=> ADP + dUTP (R02331, EC 2.7.4.6). Catalysed by nucleoside-diphosphate kinase: Desaci_0078.

[Reaction sequence 6 (genes listed for only part of it)]
Step 1: GMP => Guanosine. GMP + H2O <=> Guanosine + Orthophosphate (R01227, EC 3.1.3.5). Catalysed by 5'/3'-nucleotidase: Desaci_3065; 2',3'-cyclic-nucleotide 2'-phosphodiesterase / 3'-nucleotidase / 5'-nucleotidase: Desaci_2887.
Step 2: Guanosine <=> Guanine. Guanosine + Orthophosphate <=> Guanine + alpha-D-Ribose 1-phosphate (R02147, EC 2.4.2.1). Catalysed by purine-nucleoside phosphorylase: Desaci_2372; purine-nucleoside/S-methyl-5'-thioadenosine phosphorylase / adenosine deaminase: Desaci_3745.
Step 3: Guanine => Xanthine. Reaction R01676. No gene is listed for this step.
Step 4: Xanthine => Urate. Reaction R02103 (Desaci_2041, Desaci_2042, Desaci_2043), as in step 7 of reaction sequence 1.

[Further reactions]
* (S)-Allantoin <=> Allantoate. (S)-Allantoin + H2O <=> Allantoate (R02425, EC 3.5.2.5). Catalysed by allantoinase: Desaci_0813, Desaci_0814.
* D-Ribose 5-phosphate => 5-Phospho-alpha-D-ribose 1-diphosphate. ATP + D-Ribose 5-phosphate <=> AMP + 5-Phospho-alpha-D-ribose 1-diphosphate (R01049, EC 2.7.6.1). Catalysed by ribose-phosphate pyrophosphokinase: Desaci_0057.
* 1-(5'-Phosphoribosyl)-5-amino-4-imidazolecarboxamide <=> 5-Amino-4-imidazolecarboxyamide. 1-(5'-Phosphoribosyl)-5-amino-4-imidazolecarboxamide + Diphosphate <=> 5-Amino-4-imidazolecarboxyamide + 5-Phospho-alpha-D-ribose 1-diphosphate (R04378, EC 2.4.2.7). Catalysed by adenine phosphoribosyltransferase: Desaci_3471.
* Adenine => Hypoxanthine. Adenine + H2O <=> Hypoxanthine + Ammonia (R01244, EC 3.5.4.2). Catalysed by adenine deaminase: Desaci_2066.
* Hypoxanthine => IMP. IMP + Diphosphate <=> Hypoxanthine + 5-Phospho-alpha-D-ribose 1-diphosphate (R01132, EC 2.4.2.8). Catalysed by hypoxanthine phosphoribosyltransferase: Desaci_0856.
* Adenine <=> Deoxyadenosine. Deoxyadenosine + Orthophosphate <=> Adenine + 2-Deoxy-D-ribose 1-phosphate (R02557, EC 2.4.2.1). Catalysed by purine-nucleoside phosphorylase: Desaci_2372.
* dAMP <=> dADP. ATP + dAMP <=> ADP + dADP (R01547, EC 2.7.4.3). Catalysed by adenylate kinase: Desaci_0511.
* dAMP <=> Deoxyadenosine. dAMP + H2O <=> Deoxyadenosine + Orthophosphate (R02088, EC 3.1.3.5). Catalysed by 5'/3'-nucleotidase: Desaci_3065; 2',3'-cyclic-nucleotide 2'-phosphodiesterase / 3'-nucleotidase / 5'-nucleotidase: Desaci_2887.
* Deoxyinosine <=> Hypoxanthine. Deoxyinosine + Orthophosphate <=> Hypoxanthine + 2-Deoxy-D-ribose 1-phosphate (R02748, EC 2.4.2.1). Catalysed by purine-nucleoside phosphorylase: Desaci_2372.
* AMP <=> Adenine. AMP + Diphosphate <=> Adenine + 5-Phospho-alpha-D-ribose 1-diphosphate (R00190, EC 2.4.2.7). Catalysed by adenine phosphoribosyltransferase: Desaci_3471.
* Adenosine <=> Adenine. Adenosine + Orthophosphate <=> Adenine + alpha-D-Ribose 1-phosphate (R01561, EC 2.4.2.1). Catalysed by purine-nucleoside phosphorylase: Desaci_2372; purine-nucleoside/S-methyl-5'-thioadenosine phosphorylase / adenosine deaminase: Desaci_3745.
* Xanthine => Xanthosine 5'-phosphate. Xanthosine 5'-phosphate + Diphosphate <=> Xanthine + 5-Phospho-alpha-D-ribose 1-diphosphate (R02142, EC 2.4.2.22, 2.4.2.8). Catalysed by hypoxanthine phosphoribosyltransferase: Desaci_0856; xanthine phosphoribosyltransferase: Desaci_0441.
* Xanthosine 5'-phosphate => Xanthosine. Xanthosine 5'-phosphate + H2O <=> Xanthosine + Orthophosphate (R02719, EC 3.1.3.5). Catalysed by 5'/3'-nucleotidase: Desaci_3065; 2',3'-cyclic-nucleotide 2'-phosphodiesterase / 3'-nucleotidase / 5'-nucleotidase: Desaci_2887.
* Xanthosine <=> Xanthine. Xanthosine + Orthophosphate <=> Xanthine + alpha-D-Ribose 1-phosphate (R02297, EC 2.4.2.1). Catalysed by purine-nucleoside phosphorylase: Desaci_2372.
* Allantoate => (S)-Ureidoglycine. Allantoate + H2O <=> (S)-Ureidoglycine + Ammonia + CO2 (R02423, EC 3.5.3.9). Catalysed by allantoate deiminase: Desaci_0812.
* (S)-Ureidoglycine => (S)-Ureidoglycolate. (S)-Ureidoglycine + H2O <=> (S)-Ureidoglycolate + Ammonia (R05554, EC 3.5.3.26). Catalysed by (S)-ureidoglycine aminohydrolase: Desaci_0811.
* Carbamoyl phosphate => HCO3- + Ammonia. ATP + Ammonia + HCO3- <=> ADP + Carbamoyl phosphate + H2O (R00150, EC 2.7.2.2). Catalysed by carbamate kinase: Desaci_2054.
* ATP => 3',5'-Cyclic AMP. ATP <=> 3',5'-Cyclic AMP + Diphosphate (R00089, EC 4.6.1.1). Catalysed by adenylate cyclase: Desaci_4758, Desaci_3151.
* 3',5'-Cyclic AMP => AMP. 3',5'-Cyclic AMP + H2O <=> AMP (R00191, EC 3.1.4.53). Catalysed by 3',5'-cyclic-AMP phosphodiesterase: Desaci_4676.
* Guanine => GMP. GMP + Diphosphate <=> Guanine + 5-Phospho-alpha-D-ribose 1-diphosphate (R01229, EC 2.4.2.22, 2.4.2.8). Catalysed by hypoxanthine phosphoribosyltransferase: Desaci_0856; xanthine phosphoribosyltransferase: Desaci_0441.
* dGTP => dGMP. dGTP + H2O <=> dGMP + Diphosphate (R01855, EC 3.6.1.-). Catalysed by XTP/dITP diphosphohydrolase: Desaci_4357.
* dGMP <=> Deoxyguanosine. dGMP + H2O <=> Deoxyguanosine + Orthophosphate (R01968, EC 3.1.3.5). Catalysed by 5'/3'-nucleotidase: Desaci_3065; 2',3'-cyclic-nucleotide 2'-phosphodiesterase / 3'-nucleotidase / 5'-nucleotidase: Desaci_2887.
* dGMP <=> dGDP. ATP + dGMP <=> ADP + dGDP (R02090, EC 2.7.4.8). Catalysed by guanylate kinase: Desaci_3697.
* N6-Succino-2-amino-2'-deoxyadenylate => dZMP. N6-Succino-2-amino-2'-deoxyadenylate <=> dZMP + Fumarate (R12851, EC 4.3.2.2). Catalysed by adenylosuccinate lyase: Desaci_4687, Desaci_0866.
* dZMP => dZDP. dZMP + ATP <=> dZDP + ADP (R12852, EC 2.7.4.8). Catalysed by guanylate kinase: Desaci_3697.
* dZDP => dZTP. dZDP + ATP <=> dZTP + ADP (R12853, EC 2.7.4.6). Catalysed by nucleoside-diphosphate kinase: Desaci_0078.
* Deoxyguanosine <=> Guanine. Deoxyguanosine + Orthophosphate <=> Guanine + 2-Deoxy-D-ribose 1-phosphate (R01969, EC 2.4.2.1). Catalysed by purine-nucleoside phosphorylase: Desaci_2372.
* dGTP => Deoxyguanosine. dGTP + H2O <=> Deoxyguanosine + Triphosphate (R01856, EC 3.1.5.1). Catalysed by dGTPase: Desaci_3973.
* GTP => Guanosine 3'-diphosphate 5'-triphosphate. ATP + GTP <=> AMP + Guanosine 3'-diphosphate 5'-triphosphate (R00429, EC 2.7.6.5). Catalysed by GTP diphosphokinase / guanosine-3',5'-bis(diphosphate) 3'-diphosphatase: Desaci_3470.
* Guanosine 3',5'-bis(diphosphate) <=> GDP. Guanosine 3',5'-bis(diphosphate) + H2O <=> GDP + Diphosphate (R00336, EC 3.1.7.2). Catalysed by GTP diphosphokinase / guanosine-3',5'-bis(diphosphate) 3'-diphosphatase: Desaci_3470.
* GTP => 3',5'-Cyclic GMP. GTP <=> 3',5'-Cyclic GMP + Diphosphate (R00434, EC 4.6.1.1). Catalysed by adenylate cyclase: Desaci_4758, Desaci_3151.
* IDP <=> ITP. ATP + IDP <=> ADP + ITP (R00722, EC 2.7.4.6). Catalysed by nucleoside-diphosphate kinase: Desaci_0078.
* ITP => IMP. ITP + H2O <=> IMP + Diphosphate (R00720, EC 3.6.1.66). Catalysed by XTP/dITP diphosphohydrolase: Desaci_4357.
* ADP-ribose => D-Ribose 5-phosphate. ADP-ribose + H2O <=> AMP + D-Ribose 5-phosphate (R01054, EC 3.6.1.13, 3.6.1.-). Catalysed by ADP-ribose diphosphatase: Desaci_3317.
* alpha-D-Ribose 1-phosphate <=> D-Ribose 5-phosphate (R01057, EC 5.4.2.2, 5.4.2.7). Catalysed by phosphoglucomutase: Desaci_2994; phosphopentomutase: Desaci_3311.
* XTP => Xanthosine 5'-phosphate. XTP + H2O <=> Xanthosine 5'-phosphate + Diphosphate (R02720, EC 3.6.1.66). Catalysed by XTP/dITP diphosphohydrolase: Desaci_4357.
* dIDP <=> dITP. ATP + dIDP <=> ADP + dITP (R03530, EC 2.7.4.6). Catalysed by nucleoside-diphosphate kinase: Desaci_0078.
* dITP => 2'-Deoxyinosine 5'-phosphate. dITP + H2O <=> 2'-Deoxyinosine 5'-phosphate + Diphosphate (R03531, EC 3.6.1.66). Catalysed by XTP/dITP diphosphohydrolase: Desaci_4357.
* 2',3'-Cyclic AMP => 3'-AMP. 2',3'-Cyclic AMP + H2O <=> 3'-AMP (R03537, EC 3.1.4.16). Catalysed by 2',3'-cyclic-nucleotide 2'-phosphodiesterase / 3'-nucleotidase / 5'-nucleotidase: Desaci_2887; 2',3'-cyclic-nucleotide 2'-phosphodiesterase: Desaci_3208.
* 3'-AMP => Adenosine. 3'-AMP + H2O <=> Adenosine + Orthophosphate (R01562, EC 3.1.3.6). Catalysed by 5'/3'-nucleotidase: Desaci_3065; 2',3'-cyclic-nucleotide 2'-phosphodiesterase / 3'-nucleotidase / 5'-nucleotidase: Desaci_2887.
* 2',3'-Cyclic GMP => Guanosine 3'-phosphate. 2',3'-Cyclic GMP + H2O <=> Guanosine 3'-phosphate (R05135, EC 3.1.4.16). Catalysed by 2',3'-cyclic-nucleotide 2'-phosphodiesterase / 3'-nucleotidase / 5'-nucleotidase: Desaci_2887; 2',3'-cyclic-nucleotide 2'-phosphodiesterase: Desaci_3208.
* Guanosine 3'-phosphate => Guanosine. Guanosine 3'-phosphate + H2O <=> Guanosine + Orthophosphate (R02148, EC 3.1.3.6). Catalysed by 5'/3'-nucleotidase: Desaci_3065; 2',3'-cyclic-nucleotide 2'-phosphodiesterase / 3'-nucleotidase / 5'-nucleotidase: Desaci_2887.
* Sulfate => Adenylyl sulfate. ATP + Sulfate <=> Diphosphate + Adenylyl sulfate (R00529, EC 2.7.7.4). Catalysed by bifunctional enzyme CysN/CysC: Desaci_4273; sulfate adenylyltransferase: Desaci_2318.
* Adenylyl sulfate => 3'-Phosphoadenylyl sulfate. ATP + Adenylyl sulfate <=> ADP + 3'-Phosphoadenylyl sulfate (R00509, EC 2.7.1.25). Catalysed by adenylylsulfate kinase: Desaci_4402; bifunctional enzyme CysN/CysC: Desaci_4273.

[Compounds on the reference map, across all species]
ATP; ADP; CO2; Ammonia; AMP; GDP; Glycine; DNA; GTP; RNA; Glyoxylate; 3'-Phosphoadenylyl sulfate; Adenosine 3',5'-bisphosphate; Sulfate; L-Glutamine; ITP; Urea; IDP; D-Ribose 5-phosphate; 5-Phospho-alpha-D-ribose 1-diphosphate; IMP; dATP; GMP; Adenine; Carbamoyl phosphate; dADP; Oxalate; Adenosine; Adenylyl sulfate; Guanine; Hypoxanthine; dGTP; HCO3-; Inosine; ADP-ribose; Deoxyguanosine; dAMP; dGDP; dGMP; Urate; Xanthine; Guanosine; Allantoate; Deoxyadenosine; 3',5'-Cyclic AMP; (S)-Ureidoglycolate; alpha-D-Ribose 1-phosphate; Xanthosine 5'-phosphate; XTP; Oxalureate; 3',5'-Cyclic GMP; Guanosine 3',5'-bis(diphosphate); P1,P4-Bis(5'-adenosyl)tetraphosphate; P1,P4-Bis(5'-guanosyl) tetraphosphate; dIDP; dITP; 3'-AMP; Oxamate; Xanthosine; (S)-Ureidoglycine; (R)(-)-Allantoin; (S)-Allantoin; 2',3'-Cyclic AMP; N-Formiminoglycine; 5-Phosphoribosylamine; Aminoimidazole ribotide; Adenosine tetraphosphate; Inosine 5'-tetraphosphate; N6-(1,2-Dicarboxyethyl)-AMP; 5'-Phosphoribosylglycinamide; 5-Amino-4-imidazolecarboxyamide; 5'-Phosphoribosyl-N-formylglycinamide; P1,P4-Bis(5'-xanthosyl) tetraphosphate; Guanosine 3'-diphosphate 5'-triphosphate; 2-(Formamido)-N1-(5'-phosphoribosyl)acetamidine; 1-(5'-Phosphoribosyl)-5-amino-4-imidazolecarboxamide; 1-(5'-Phosphoribosyl)-5-formamido-4-imidazolecarboxamide; 1-(5-Phospho-D-ribosyl)-5-amino-4-imidazolecarboxylate; 1-(5'-Phosphoribosyl)-5-amino-4-(N-succinocarboxamide)-imidazole; 5-Aminoimidazole; Deoxyinosine; Urate-3-ribonucleoside; 5-Ureido-4-imidazole carboxylate; 5-Amino-4-imidazole carboxylate; Acetyl adenylate; Guanosine 3'-phosphate; 2',3'-Cyclic GMP; Imidazolone; 2'-Deoxyinosine 5'-phosphate; P1,P3-Bis(5'-adenosyl) triphosphate; 5'-Benzoylphosphoadenosine; 5'-Butyrylphosphoinosine; 5-Hydroxyisourate; 5-Hydroxy-2-oxo-4-ureido-2,5-dihydro-1H-imidazole-5-carboxylate; 5-Carboxyamino-1-(5-phospho-D-ribosyl)imidazole; N6-Succino-2-amino-2'-deoxyadenylate; dZMP; dZDP; dZTP; 8-Hydroxyadenine; 2,8-Dihydroxyadenine

Name of this pathway: Purine metabolism - Desulfosporosinus acidiphilus
KEGG pathway dai00230
Class: Metabolism > Nucleotide metabolism

[Modules complete in this genome]
* Adenine ribonucleotide biosynthesis, IMP => ADP,ATP (M00049)
* Guanine ribonucleotide biosynthesis, IMP => GDP,GTP (M00050)
* PRPP biosynthesis, ribose-5P => PRPP (M00005)
* Adenine ribonucleotide degradation, AMP => Urate (M00958)

[Related pathways]
* Pentose phosphate pathway; Arginine biosynthesis; Alanine, aspartate and glutamate metabolism; Glycine, serine and threonine metabolism; Histidine metabolism; Glyoxylate and dicarboxylate metabolism; Thiamine metabolism; Riboflavin metabolism; Folate biosynthesis
